# Chromatin organisation > post-translational histone modification > histone methylation > arginine methylation > TDRD3-TOP3B methyl-arginine reader complex > reader component TDRD3

Organism: Chenopodium quinoa
Source: MapMan bin assignment (MapMan store resource 546)

Genes assigned to this bin (2):
- aur62011040-ra
- aur62033416-ra

Identifier: 12.3.1.2.3.1
Parent bin: Chromatin organisation > post-translational histone modification > histone methylation > arginine methylation > TDRD3-TOP3B methyl-arginine reader complex
